Detoxification

Organism: Arabidopsis halleri
Source: Plant Reactome R-AHA-9613003

Inferred computationally, by protein orthology, from the curated rice pathway; names of forms and residue numbers follow that pathway's proteins.

Parent pathway: Metabolism and regulation
Contains the pathways:
- Reactive oxygen species (ROS) homeostasis

Participating genes (sub-pathways included) (14): g00255, g00256, g02596, g05952, g07134, g08443, g11790, g13925, g18191, g18219, g22990, g23265, g23266, g27739
Oryza sativa Japonica Group genes: CPK13, CPK5, RBOHE, RBOHF